# D-Amino acid metabolism - Bacillus freudenreichii
KEGG pathway bfd00470
Organism: Bacillus freudenreichii (Prokaryotes > Bacteria > Bacilli > Bacillus)
Projected from a reference pathway through KEGG orthologs, so not all of it need apply to this organism.
Class: Metabolism > Metabolism of other amino acids

Reactions
* D-Ornithine <=> 5-Amino-2-oxopentanoic acid. D-Ornithine + 2-Oxo acid <=> 5-Amino-2-oxopentanoic acid + D-Amino acid (R02459, EC 2.6.1.21). Catalysed by D-alanine transaminase: dat_1 (NCTC4823_01255).
* D-Arginine <=> 5-Guanidino-2-oxopentanoate. D-Arginine + 2-Oxo acid <=> 5-Guanidino-2-oxopentanoate + D-Amino acid (R02924, EC 2.6.1.21). Catalysed by D-alanine transaminase: dat_1.
* L-Alanine <=> D-Alanine (R00401, EC 5.1.1.1). Catalysed by alanine racemase: alr (NCTC4823_03598).
* D-Alanine <=> Pyruvate. D-Alanine + 2-Oxoglutarate <=> Pyruvate + D-Glutamate (R01148, EC 2.6.1.21). Catalysed by D-alanine transaminase: dat_1.
* D-Alanine => D-Alanyl-D-alanine. ATP + 2 D-Alanine <=> ADP + Orthophosphate + D-Alanyl-D-alanine (R01150, EC 6.3.2.4). Catalysed by D-alanine-D-alanine ligase: ddl (NCTC4823_03608).
* D-Alanine <=> Pyruvate. D-Amino acid + Pyruvate <=> 2-Oxo acid + D-Alanine (R01344, EC 2.6.1.21). Catalysed by D-alanine transaminase: dat_1.
* D-Glutamine => D-Glutamate. D-Glutamine + H2O <=> D-Glutamate + Ammonia (R01579, EC 3.5.1.2). Catalysed by glutaminase: glsA (NCTC4823_03164); phosphoribosylformylglycinamidine synthase subunit PurQ / glutaminase: purQ (NCTC4823_03296).
* D-Glutamate => UDP-N-acetylmuramoyl-L-alanyl-D-glutamate. ATP + UDP-N-acetylmuramoyl-L-alanine + D-Glutamate <=> ADP + Orthophosphate + UDP-N-acetylmuramoyl-L-alanyl-D-glutamate (R02783, EC 6.3.2.9). Catalysed by UDP-N-acetylmuramoylalanine--D-glutamate ligase: murD (NCTC4823_02572).
* L-Glutamate <=> D-Glutamate (R00260, EC 5.1.1.3). Catalysed by glutamate racemase: racE (NCTC4823_01469).
* D-Phenylalanine <=> Phenylpyruvate. D-Phenylalanine + 2-Oxoglutarate <=> Phenylpyruvate + D-Glutamate (R01582, EC 2.6.1.21). Catalysed by D-alanine transaminase: dat_1.
* meso-2,6-Diaminoheptanedioate => L-Lysine. meso-2,6-Diaminoheptanedioate <=> L-Lysine + CO2 (R00451, EC 4.1.1.20). Catalysed by diaminopimelate decarboxylase: lysA (NCTC4823_01971).
* D-Lysine => 6-Amino-2-oxohexanoate. D-Lysine + 2-Oxo acid <=> 6-Amino-2-oxohexanoate + D-Amino acid (R02851, EC 2.6.1.21). Catalysed by D-alanine transaminase: dat_1.
